Methionine biosynthesis in Luteipulveratus mongoliensis MN07-A0370

Genome GCF_001190945.1 (Actinomycetota); 8 of 10 orthologous groups present.

- ThrA, Homoserine dehydrogenase (COG0460; EC 1.1.1.3): VV02_RS19550 (WP_052597292.1, 435 aa)
- MetC, Cystathionine gamma-synthase (COG0626; EC 2.5.1.48): VV02_RS09045 (WP_052591066.1, 391 aa), VV02_RS11465 (WP_052591674.1, 354 aa), VV02_RS13305 (WP_052592128.1, 400 aa), VV02_RS14930 (WP_052592678.1, 415 aa)
- MET2, Homoserine O-acetyltransferase (COG2021; EC 2.3.1.31): VV02_RS17365 (WP_245633219.1, 371 aa)
- MET17, O-acetylhomoserine sulfhydrylase (COG2873; EC 2.5.1.49): VV02_RS17455 (WP_052593521.1, 441 aa)
- MetE, Methionine synthase II (cobalamin-independent) (COG0620; EC 2.1.1.14): VV02_RS04400 (WP_052596540.1, 750 aa), VV02_RS19000 (WP_052594063.1, 328 aa)
- MetH1, Methionine synthase I (cobalamin-dependent), methyltransferase domain (COG0646; EC 2.1.1.13): VV02_RS15930 (WP_052597106.1, 1250 aa)
- MetH2, Methionine synthase I, cobalamin-binding domain (COG1410; EC 2.1.1.13): VV02_RS15930 (WP_052597106.1, 1250 aa)
- MetK, S-adenosylmethionine synthetase (COG0192; EC 2.5.1.6): VV02_RS13970 (WP_052592366.1, 406 aa)
Not found in this genome: MetA (COG1897), MetK2 (COG1812)
